Adra1b
Organism: Mus musculus (translated from human by orthology)
Identifier: B1AU41

Regulation collected from pathway and interaction resources:
- Prkca inhibits (majority of sources) or activates Adra1b [HPRD, NetworKIN, PhosphoPoint, PhosphoSite, SIGNOR, Wang, iPTMnet; PMID 9353340, 17570479]
- Grk2 (G protein-coupled receptor kinase 2) activates Adra1b [RLIMS-P, Wang; PMID 9353340]
- Signalling regulators without a cited paper, each activates Adra1b: Dbh [HPMR, Wang]; Prkcb, Prkce, Prkcz [Wang]
- Ar (Androgen receptor) regulates transcription of Adra1b [HTRIdb; PMID 20610535]
- Binding partners, no direction known: Adra1a [HINT, HPRD; PMID 12888550, 14645668, 15525470]; Ap2m1 [HPRD, Lit-BM-17, SPIKE; PMID 12644451, 16713569]; Flnc [HPRD, SPIKE; PMID 15525470, 17145710]; Ppp1r9b [HPRD, SPIKE; PMID 17464283]